Biotin biosynthesis in Candida maltosa Xu316

Class: Cofactor biosynthesis. Proteins placed by automatic annotation (unreviewed entries).

Other members. Genes: G210_5259 (M3HD63), G210_3867 (M3JSW6), G210_3866 (M3JU70)
